L-proline degradation into L-glutamate in Flavobacterium sufflavum

Class: Amino-acid degradation. Proteins placed by automatic annotation (unreviewed entries).

Sub-pathway: L-glutamate from L-proline
Step 2 of 2: L-glutamate gamma-semialdehyde dehydrogenase (EC 1.2.1.88). Genes: pruA (EOD40_05330, A0A437L1A9)
  L-glutamate 5-semialdehyde + NAD(+) + H2O = L-glutamate + NADH + 2 H(+) [RHEA:30235]
